Organism: Physcomitrium patens
Source: MapMan bin assignment (MapMan 3, cosmoss V1.6)

Genes assigned to this bin (8):
Pp1s303_50V6.1, Pp1s303_50V6.2, Pp1s33_106V6.1, Pp1s34_54V6.1, Pp1s3_320V6.1, Pp1s65_119V6.1, Pp1s74_185V6.1, Pp1s8_70V6.1

MapMan bin: major CHO metabolism > degradation > starch > glucan water dikinase
Identifier: 2.2.2.3
Parent bin: major CHO metabolism > degradation > starch
